Path2Models BMID000000140980: Synthesis and degradation of ketone bodies
Organism: Erwinia carotovora subsp. atroseptica (strain SCRI 1043 / ATCC BAA-672)
1 reaction and 1 gene.
The model assigns no subsystems; reactions are grouped by the KEGG pathway of their KEGG reaction, so a group may be only a fragment of its pathway. Arrows are two-way because the pipeline did not curate directions.

reaction | equation | compartment | EC | gene rule | PMID
Acetyl-CoA:acetyl-CoA C-acetyltransferase | CoA + acetoacetyl-CoA(4-) <=> 2 acetyl-CoA(4-) | intracellular | 2.3.1.16, 2.3.1.9 | ECA1282 | -